Organism: Aeromicrobium chenweiae. Proteins placed by automatic annotation (unreviewed entries).

Sub-pathway: protein N(6)-(lipoyl)lysine from octanoyl-[acyl-carrier-protein]
Step 1 of 2: lipoyl(octanoyl) transferase (EC 2.3.1.181). Genes: lipB (C3E78_06835, A0A2S0WKY8)
  octanoyl-[ACP] + L-lysyl-[protein] = N(6)-octanoyl-L-lysyl-[protein] + holo-[ACP] + H(+) [RHEA:17665]
Step 2 of 2: lipoyl synthase (EC 2.8.1.8). Genes: lipA (C3E78_06810, A0A2S0WKQ4)
  [[Fe-S] cluster scaffold protein carrying a second [4Fe-4S](2+) cluster] + N(6)-octanoyl-L-lysyl-[protein] + 2 oxidized [2Fe-2S]-[ferredoxin] + 2 S-adenosyl-L-methionine + 4 H(+) = [[Fe-S] cluster scaffold protein] + N(6)-[(R)-dihydrolipoyl]-L-lysyl-[protein] + 4 Fe(3+) + 2 hydrogen sulfide + 2 5'-deoxyadenosine + 2 L-methionine + 2 reduced [2Fe-2S]-[ferredoxin] [RHEA:16585]

Pathway: protein lipoylation via endogenous pathway (protein modification) in Aeromicrobium chenweiae.
